L-kynurenine degradation in Spirosoma foliorum

Class: Amino-acid degradation. Proteins placed by automatic annotation (unreviewed entries).

Sub-pathway: L-alanine and anthranilate from L-kynurenine
Step 1 of 1: kynureninase (EC 3.7.1.3). Genes: kynU (H3H32_14750, A0A7G5H4L6)
  3-hydroxy-L-kynurenine + H2O = 3-hydroxyanthranilate + L-alanine + H(+) [RHEA:25143]
  L-kynurenine + H2O = anthranilate + L-alanine + H(+) [RHEA:16813]
